A KEGG organism pathway
Organism: Cyanistes caeruleus (blue tit) (Eukaryotes > Animals > Birds > Passeriformes)
The steps and any description are KEGG's general ones. This genome's genes are matched to them by orthology.

## Reactions
1D-myo-Inositol 3-phosphate => myo-Inositol. 1D-myo-Inositol 3-phosphate + H2O <=> myo-Inositol + Orthophosphate (R01187, EC 3.1.3.25). Catalysed by myo-inositol-1(or 4)-monophosphatase: IMPA1 (111924608), IMPA2 (111924852).
1-Phosphatidyl-D-myo-inositol => 1,2-Diacyl-sn-glycerol + Inositol 1-phosphate. 1-Phosphatidyl-D-myo-inositol + H2O <=> Inositol 1-phosphate + 1,2-Diacyl-sn-glycerol (R03332, EC 3.1.4.11). Catalysed by phosphatidylinositol phospholipase C, gamma-1: 111925206, PLCG1 (111938259); phosphatidylinositol phospholipase C, delta: PLCD1 (111925533), PLCD4 (111932186), PLCD3 (111940037); phosphatidylinositol phospholipase C, beta: PLCB1 (111926455), PLCB4 (111926460), PLCB2 (111930495); phosphatidylinositol phospholipase C, gamma-2: PLCG2 (111934454); phosphatidylinositol phospholipase C, epsilon: PLCE1 (111931184); phosphatidylinositol phospholipase C, zeta: PLCZ1 (111928307).
Inositol 1-phosphate => myo-Inositol. Inositol 1-phosphate + H2O <=> myo-Inositol + Orthophosphate (R01185, EC 3.1.3.25). Catalysed by myo-inositol-1(or 4)-monophosphatase: IMPA1, IMPA2.
1,2-Diacyl-sn-glycerol => Phosphatidate. ATP + 1,2-Diacyl-sn-glycerol <=> ADP + Phosphatidate (R02240, EC 2.7.1.107). Catalysed by diacylglycerol kinase (ATP): DGKB (111924273), 111929289, DGKZ (111930183), DGKD (111933667), 111933739, DGKH (111934754), DGKI (111936691), DGKE (111937387), DGKQ (111941225).
Phosphatidate => CDP-diacylglycerol. CTP + Phosphatidate <=> Diphosphate + CDP-diacylglycerol (R01799, EC 2.7.7.41). Catalysed by phosphatidate cytidylyltransferase: CDS1 (111928855), CDS2 (111938776).
1-Phosphatidyl-D-myo-inositol => 1-Phosphatidyl-1D-myo-inositol 4-phosphate. ATP + 1-Phosphatidyl-D-myo-inositol <=> ADP + 1-Phosphatidyl-1D-myo-inositol 4-phosphate (R03361, EC 2.7.1.67). Catalysed by phosphatidylinositol 4-kinase A: PI4KA (111936547); phosphatidylinositol 4-kinase type 2: PI4K2B (111928136), PI4K2A (111930936); phosphatidylinositol 4-kinase B: PI4KB (111943385).
1-Phosphatidyl-1D-myo-inositol 4-phosphate => 1-Phosphatidyl-D-myo-inositol 4,5-bisphosphate. ATP + 1-Phosphatidyl-1D-myo-inositol 4-phosphate <=> ADP + 1-Phosphatidyl-D-myo-inositol 4,5-bisphosphate (R03469, EC 2.7.1.68). Catalysed by 1-phosphatidylinositol-4-phosphate 5-kinase: PIP5K1C (111940280), PIP5K1B (111940733), PIP5K1A (111945579).
1-Phosphatidyl-D-myo-inositol 4,5-bisphosphate => D-myo-Inositol 1,4,5-trisphosphate + 1,2-Diacyl-sn-glycerol. 1-Phosphatidyl-D-myo-inositol 4,5-bisphosphate + H2O <=> D-myo-Inositol 1,4,5-trisphosphate + 1,2-Diacyl-sn-glycerol (R03435, EC 3.1.4.11). Catalysed by phosphatidylinositol phospholipase C, gamma-1: 111925206, PLCG1; phosphatidylinositol phospholipase C, delta: PLCD1, PLCD4, PLCD3; phosphatidylinositol phospholipase C, beta: PLCB1, PLCB4, PLCB2; phosphatidylinositol phospholipase C, gamma-2: PLCG2; phosphatidylinositol phospholipase C, epsilon: PLCE1; phosphatidylinositol phospholipase C, zeta: PLCZ1.
D-myo-Inositol 1,4,5-trisphosphate => 1D-myo-Inositol 1,4-bisphosphate. D-myo-Inositol 1,4,5-trisphosphate + H2O <=> 1D-myo-Inositol 1,4-bisphosphate + Orthophosphate (R03394, EC 3.1.3.56). Catalysed by inositol polyphosphate 5-phosphatase INPP5A: INPP5A (111931657).
myo-Inositol 4-phosphate => myo-Inositol. myo-Inositol 4-phosphate + H2O <=> myo-Inositol + Orthophosphate (R01186, EC 3.1.3.25). Catalysed by myo-inositol-1(or 4)-monophosphatase: IMPA1, IMPA2.
D-myo-Inositol 1,4,5-trisphosphate => 1D-myo-Inositol 1,3,4,5-tetrakisphosphate. ATP + D-myo-Inositol 1,4,5-trisphosphate <=> ADP + 1D-myo-Inositol 1,3,4,5-tetrakisphosphate (R03433, EC 2.7.1.127). Catalysed by 1D-myo-inositol-triphosphate 3-kinase: ITPKB (111926278), ITPKA (111930074).
1D-myo-Inositol 1,3,4,5-tetrakisphosphate => 1D-myo-Inositol 1,3,4-trisphosphate. 1D-myo-Inositol 1,3,4,5-tetrakisphosphate + H2O <=> 1D-myo-Inositol 1,3,4-trisphosphate + Orthophosphate (R03430, EC 3.1.3.56). Catalysed by inositol polyphosphate 5-phosphatase INPP5A: INPP5A.
1D-myo-Inositol 1,3,4-trisphosphate => 1D-myo-Inositol 1,3,4,6-tetrakisphosphate. ATP + 1D-myo-Inositol 1,3,4-trisphosphate <=> ADP + 1D-myo-Inositol 1,3,4,6-tetrakisphosphate (R03429, EC 2.7.1.159). Catalysed by inositol-1,3,4-trisphosphate 5/6-kinase / inositol-tetrakisphosphate 1-kinase: ITPK1 (111929864).
1D-myo-Inositol 1,3,4,6-tetrakisphosphate => 1D-myo-Inositol 1,3,4,5,6-pentakisphosphate. ATP + 1D-myo-Inositol 1,3,4,6-tetrakisphosphate <=> ADP + 1D-myo-Inositol 1,3,4,5,6-pentakisphosphate (R03478, EC 2.7.1.140). Catalysed by inositol-polyphosphate multikinase: IPMK (111931648).
1D-myo-Inositol 1,3,4,5,6-pentakisphosphate => Phytic acid. Phytic acid + ADP <=> 1D-myo-Inositol 1,3,4,5,6-pentakisphosphate + ATP (R05202, EC 2.7.1.158). Catalysed by inositol-pentakisphosphate 2-kinase: IPPK (111935335).
Phytic acid => 1-Diphosinositol pentakisphosphate. ATP + Phytic acid <=> ADP + 1-Diphosinositol pentakisphosphate (R05799, EC 2.7.4.24). Catalysed by inositol-hexakisphosphate/diphosphoinositol-pentakisphosphate 1-kinase: PPIP5K1 (111933934), PPIP5K2 (111940619).
1-Diphosinositol pentakisphosphate => 1D-myo-Inositol 1,5-bis(diphosphate) 2,3,4,6-tetrakisphosphate. ATP + 1-Diphosinositol pentakisphosphate <=> ADP + 1D-myo-Inositol 1,5-bis(diphosphate) 2,3,4,6-tetrakisphosphate (R10548, EC 2.7.4.21). Catalysed by inositol-hexakisphosphate 5-kinase: IP6K2 (111935096), IP6K1 (111935207), IP6K3 (111939741).
Phytic acid => 5-PP-InsP5. ATP + Phytic acid <=> ADP + 5-PP-InsP5 (R09087, EC 2.7.4.21). Catalysed by inositol-hexakisphosphate 5-kinase: IP6K2, IP6K1, IP6K3.
5-PP-InsP5 => 1D-myo-Inositol 1,5-bis(diphosphate) 2,3,4,6-tetrakisphosphate. ATP + 5-PP-InsP5 <=> ADP + 1D-myo-Inositol 1,5-bis(diphosphate) 2,3,4,6-tetrakisphosphate (R08964, EC 2.7.4.24). Catalysed by inositol-hexakisphosphate/diphosphoinositol-pentakisphosphate 1-kinase: PPIP5K1, PPIP5K2.
1D-myo-Inositol 1,3,4-trisphosphate => D-myo-Inositol 1,3-bisphosphate. 1D-myo-Inositol 1,3,4-trisphosphate + H2O <=> D-myo-Inositol 1,3-bisphosphate + Orthophosphate (R10950, EC 3.1.3.66). Catalysed by inositol polyphosphate-4-phosphatase: INPP4B (111928895), INPP4A (111946176).
D-myo-Inositol 1,3-bisphosphate => Inositol 1-phosphate. D-myo-Inositol 1,3-bisphosphate + H2O <=> Inositol 1-phosphate + Orthophosphate (R03330, EC 3.1.3.64). Catalysed by myotubularin: MTM1 (111928503).
1D-myo-Inositol 1,3,4,5-tetrakisphosphate => 1D-myo-Inositol 1,3,4,5,6-pentakisphosphate. ATP + 1D-myo-Inositol 1,3,4,5-tetrakisphosphate <=> ADP + 1D-myo-Inositol 1,3,4,5,6-pentakisphosphate (R10953, EC 2.7.1.151). Catalysed by inositol-polyphosphate multikinase: IPMK.
D-myo-Inositol 1,4,5-trisphosphate => 1D-myo-Inositol 1,4,5,6-tetrakisphosphate. ATP + D-myo-Inositol 1,4,5-trisphosphate <=> ADP + 1D-myo-Inositol 1,4,5,6-tetrakisphosphate (R05800, EC 2.7.1.151). Catalysed by inositol-polyphosphate multikinase: IPMK.
1D-myo-Inositol 1,4,5,6-tetrakisphosphate => 1D-myo-Inositol 1,3,4,5,6-pentakisphosphate. ATP + 1D-myo-Inositol 1,4,5,6-tetrakisphosphate <=> ADP + 1D-myo-Inositol 1,3,4,5,6-pentakisphosphate (R05801, EC 2.7.1.151). Catalysed by inositol-polyphosphate multikinase: IPMK.
1-Phosphatidyl-D-myo-inositol 4,5-bisphosphate => 1-Phosphatidyl-1D-myo-inositol 4-phosphate. 1-Phosphatidyl-D-myo-inositol 4,5-bisphosphate + H2O <=> 1-Phosphatidyl-1D-myo-inositol 4-phosphate + Orthophosphate (R04404, EC 3.1.3.36). Catalysed by inositol polyphosphate 5-phosphatase INPP5B/F: OCRL (111929316), INPP5B (111942601); inositol polyphosphate 5-phosphatase INPP5E: INPP5E (111937067); synaptojanin: SYNJ2 (111926747), SYNJ1 (111942615).
1-Phosphatidyl-1D-myo-inositol 4-phosphate => 1-Phosphatidyl-1D-myo-inositol 3,4-bisphosphate. ATP + 1-Phosphatidyl-1D-myo-inositol 4-phosphate <=> ADP + 1-Phosphatidyl-1D-myo-inositol 3,4-bisphosphate (R05795, EC 2.7.1.154). Catalysed by phosphatidylinositol-4-phosphate 3-kinase: PIK3C2G (111928278), PIK3C2A (111930817), PIK3C2B (111939688); phosphoinositide-3-kinase regulatory subunit alpha/beta/delta: PIK3R3 (111933104), PIK3R2 (111940405), PIK3R1 (111941370).
1-Phosphatidyl-1D-myo-inositol 3,4-bisphosphate => 1-Phosphatidyl-1D-myo-inositol 3-phosphate. D-myo-Inositol 3,4-bisphosphate + H2O <=> 1D-myo-Inositol 3-phosphate + Orthophosphate (R04372, EC 3.1.3.66). Catalysed by inositol polyphosphate-4-phosphatase: INPP4B, INPP4A.
1-Phosphatidyl-1D-myo-inositol 3-phosphate => 1-Phosphatidyl-D-myo-inositol. 1-Phosphatidyl-1D-myo-inositol 3-phosphate + H2O <=> 1-Phosphatidyl-D-myo-inositol + Orthophosphate (R03363, EC 3.1.3.64, 3.1.3.67). Catalysed by myotubularin: MTM1; phosphatidylinositol-3,4,5-trisphosphate 3-phosphatase and dual-specificity protein phosphatase PTEN: PTEN (111931632).
1-Phosphatidyl-D-myo-inositol => 1-Phosphatidyl-1D-myo-inositol 3-phosphate. ATP + 1-Phosphatidyl-D-myo-inositol <=> ADP + 1-Phosphatidyl-1D-myo-inositol 3-phosphate (R03362, EC 2.7.1.137, 2.7.1.154). Catalysed by phosphatidylinositol 3-kinase: PIK3C3 (111940974); phosphatidylinositol-4-phosphate 3-kinase: PIK3C2G, PIK3C2A, PIK3C2B; phosphoinositide-3-kinase regulatory subunit alpha/beta/delta: PIK3R3, PIK3R2, PIK3R1.
1-Phosphatidyl-1D-myo-inositol 3-phosphate => 1-Phosphatidyl-1D-myo-inositol 3,5-bisphosphate. ATP + 1-Phosphatidyl-1D-myo-inositol 3-phosphate <=> ADP + 1-Phosphatidyl-1D-myo-inositol 3,5-bisphosphate (R05802, EC 2.7.1.150). Catalysed by 1-phosphatidylinositol-3-phosphate 5-kinase: PIKFYVE (111932425).
1-Phosphatidyl-1D-myo-inositol 3,5-bisphosphate => 1-Phosphatidyl-1D-myo-inositol 5-phosphate. 1-Phosphatidyl-1D-myo-inositol 3,5-bisphosphate + H2O <=> 1-Phosphatidyl-1D-myo-inositol 5-phosphate + Orthophosphate (R10928, EC 3.1.3.95). Catalysed by myotubularin: MTM1; myotubularin-related protein 1/2: MTMR2 (111924486), MTMR1 (111928504); myotubularin-related protein 3/4: MTMR3 (111936671), MTMR4 (111937624); myotubularin-related protein 6/7/8: MTMR6 (111923520), MTMR7 (111927991), MTMR8 (111929250); myotubularin-related protein 14: MTMR14 (111935041).
1-Phosphatidyl-1D-myo-inositol 5-phosphate => 1-Phosphatidyl-D-myo-inositol 4,5-bisphosphate. ATP + 1-Phosphatidyl-1D-myo-inositol 5-phosphate <=> ADP + 1-Phosphatidyl-D-myo-inositol 4,5-bisphosphate (R05803, EC 2.7.1.149). Catalysed by 1-phosphatidylinositol-5-phosphate 4-kinase: PIP4K2A (111924144), PIP4K2B (111940105), PIP4K2C (111944100).
1-Phosphatidyl-D-myo-inositol 4,5-bisphosphate => Phosphatidylinositol-3,4,5-trisphosphate. ATP + 1-Phosphatidyl-D-myo-inositol 4,5-bisphosphate <=> ADP + Phosphatidylinositol-3,4,5-trisphosphate (R04545, EC 2.7.1.153). Catalysed by phosphatidylinositol-4,5-bisphosphate 3-kinase catalytic subunit alpha/beta/delta: PIK3CA (111933356), PIK3CB (111933753), PIK3CD (111938683); phosphoinositide-3-kinase regulatory subunit alpha/beta/delta: PIK3R3, PIK3R2, PIK3R1.
Phosphatidylinositol-3,4,5-trisphosphate => 1-Phosphatidyl-D-myo-inositol 4,5-bisphosphate. Phosphatidylinositol-3,4,5-trisphosphate + H2O <=> 1-Phosphatidyl-D-myo-inositol 4,5-bisphosphate + Orthophosphate (R04513, EC 3.1.3.67). Catalysed by phosphatidylinositol-3,4,5-trisphosphate 3-phosphatase and dual-specificity protein phosphatase PTEN: PTEN.
1-Phosphatidyl-D-myo-inositol 4,5-bisphosphate => 1-Phosphatidyl-1D-myo-inositol 5-phosphate. 1-Phosphatidyl-D-myo-inositol 4,5-bisphosphate + H2O <=> 1-Phosphatidyl-1D-myo-inositol 5-phosphate + Orthophosphate (R08981, EC 3.1.3.78). Catalysed by phosphatidylinositol-4,5-bisphosphate 4-phosphatase: PIP4P2 (111924560).
Phosphatidylinositol-3,4,5-trisphosphate => 1-Phosphatidyl-1D-myo-inositol 3,4-bisphosphate. Phosphatidylinositol-3,4,5-trisphosphate + H2O <=> 1-Phosphatidyl-1D-myo-inositol 3,4-bisphosphate + Orthophosphate (R09827, EC 3.1.3.36, 3.1.3.86). Catalysed by inositol polyphosphate 5-phosphatase INPP5B/F: OCRL, INPP5B; phosphatidylinositol-3,4,5-trisphosphate 5-phosphatase 1: INPP5D (111933678); phosphatidylinositol-3,4,5-trisphosphate 5-phosphatase 2: 111928734, INPPL1 (111943484); inositol polyphosphate 5-phosphatase INPP5E: INPP5E; synaptojanin: SYNJ2, SYNJ1.
1-Phosphatidyl-1D-myo-inositol 3,4-bisphosphate => 1-Phosphatidyl-1D-myo-inositol 4-phosphate. 1-Phosphatidyl-1D-myo-inositol 3,4-bisphosphate + H2O <=> 1-Phosphatidyl-1D-myo-inositol 4-phosphate + Orthophosphate (R06875, EC 3.1.3.64). Catalysed by myotubularin: MTM1.
1-Phosphatidyl-1D-myo-inositol 4-phosphate => 1,2-Diacyl-sn-glycerol + 1D-myo-Inositol 1,4-bisphosphate. 1-Phosphatidyl-1D-myo-inositol 4-phosphate + H2O <=> 1D-myo-Inositol 1,4-bisphosphate + 1,2-Diacyl-sn-glycerol (R10952, EC 3.1.4.11). Catalysed by phosphatidylinositol phospholipase C, gamma-1: 111925206, PLCG1; phosphatidylinositol phospholipase C, delta: PLCD1, PLCD4, PLCD3; phosphatidylinositol phospholipase C, beta: PLCB1, PLCB4, PLCB2; phosphatidylinositol phospholipase C, gamma-2: PLCG2; phosphatidylinositol phospholipase C, epsilon: PLCE1; phosphatidylinositol phospholipase C, zeta: PLCZ1.
1-Phosphatidyl-1D-myo-inositol 4-phosphate => 1-Phosphatidyl-D-myo-inositol. 1-Phosphatidyl-1D-myo-inositol 4-phosphate + H2O <=> 1-Phosphatidyl-D-myo-inositol + Orthophosphate (R11680, EC 3.1.3.-). Catalysed by phosphatidylinositol 4-phosphatase: SACM1L (111923590); phosphatidylinositol 4-phosphatase: INPP5F (111930969).
1-Phosphatidyl-D-myo-inositol => 1-Phosphatidyl-1D-myo-inositol 5-phosphate. ATP + 1-Phosphatidyl-D-myo-inositol <=> ADP + 1-Phosphatidyl-1D-myo-inositol 5-phosphate (R10951, EC 2.7.1.150). Catalysed by 1-phosphatidylinositol-3-phosphate 5-kinase: PIKFYVE.

## Other genes on the map
111923171: calmodulin, striated muscle [K02183]
BPNT2 (111924800): inositol monophosphatase 3 [K15759; EC 3.1.3.7]
CALM2 (111927637): calmodulin [K02183]
CALM1 (111929893): calmodulin-1 [K02183]
ITPR2 (111930014): inositol 1,4,5-trisphosphate receptor type 2 [K04959]
ITPR1 (111934931): inositol 1,4,5-trisphosphate receptor type 1 isoform X1 [K04958]
PRKCB (111936199): protein kinase C beta type isoform X1 [K19662; EC 2.7.11.13]
PRKCA (111937433): protein kinase C alpha type isoform X1 [K02677; EC 2.7.11.13]
ITPR3 (111939798): inositol 1,4,5-trisphosphate receptor type 3 [K04960]
CALML4 (111943688): calmodulin-like protein 4 [K02183]

## Compounds on the reference map, across all species
Calcium cation; myo-Inositol; CDP-diacylglycerol; Phosphatidate; 1,2-Diacyl-sn-glycerol; Inositol 1-phosphate; 1-Phosphatidyl-D-myo-inositol; Phytic acid; 1D-myo-Inositol 1,4-bisphosphate; 1D-myo-Inositol 1,3,4-trisphosphate; D-myo-Inositol 1,4,5-trisphosphate; 1D-myo-Inositol 1,3,4,5-tetrakisphosphate; 1-Phosphatidyl-1D-myo-inositol 4-phosphate; 1D-myo-Inositol 1,3,4,5,6-pentakisphosphate; myo-Inositol 4-phosphate; 1D-myo-Inositol 3-phosphate; D-myo-Inositol 1,3-bisphosphate; D-myo-Inositol 3,4-bisphosphate; 1D-myo-Inositol 1,3,4,6-tetrakisphosphate; 1-Phosphatidyl-1D-myo-inositol 3-phosphate; 1-Phosphatidyl-D-myo-inositol 4,5-bisphosphate; Phosphatidylinositol-3,4,5-trisphosphate; 1-Diphosinositol pentakisphosphate; 5-PP-InsP5; 1-Phosphatidyl-1D-myo-inositol 3,4-bisphosphate; 1D-myo-Inositol 1,4,5,6-tetrakisphosphate; 1-Phosphatidyl-1D-myo-inositol 3,5-bisphosphate; 1-Phosphatidyl-1D-myo-inositol 5-phosphate; 1D-myo-Inositol 1,5-bis(diphosphate) 2,3,4,6-tetrakisphosphate

This pathway is Phosphatidylinositol signaling system - Cyanistes caeruleus (blue tit).
KEGG pathway ccae04070
Class: Environmental Information Processing > Signal transduction

## Related pathways
Calcium signaling pathway; Endocytosis; Focal adhesion
